Organism: Marinitoga piezophila KA3, genome GCF_000255135.1 (Thermotogota); 4 of 37 orthologous groups of one pathway present.

- MltE, Lytic murein transglycosylase or regulatory protein (may contain LysM/invasin domain), includes type III secretion system proteins IagB/IpgF/YsaH (COG0741): MARPI_RS03310 (WP_014296182.1, 196 aa), MARPI_RS05315 (WP_171814210.1, 333 aa)
- SctL, Flagellar biosynthesis/Type III secretion system stator protein FliH/YscL/OrgB/HrpE, SctL family (COG1317): MARPI_RS05330 (WP_014296569.1, 227 aa)
- SctN, Flagellar biosynthesis/Type III secretion system ATPase FliI/YscN/InvC/EscN, SctN family (COG1157): MARPI_RS05335 (WP_014296570.1, 440 aa)
- SctQ, Flagellar biosynthesis/Type III secretion system protein FliN/YscQ/SpaO/HrcQ, SctQ family (COG1886): MARPI_RS09425 (WP_014297362.1, 458 aa)
Not found in this genome: FlgN (COG3418), LcrH (COG6021), LcrQ (COG6030), SctA (COG6009), SctB (COG6010), SctD (COG6011), SctE (COG5613), SctF (COG6012), SctG (COG3126), SctI (COG6013), SctJ (COG4669), SctK (COG6014), SctO (COG6015), SctP (COG6016), SctR (COG4790), SctS (COG4794), SctT (COG4791), SctU (COG4792), SctV (COG4789), SctW (COG6017), SycN (COG6023), TyeA (COG6024), YlqH (COG2257), YopE (COG6025), YopH (COG5599), YopM (COG4886), YopP (COG6026), YopR (COG6028), YopT (COG6029), YscB (COG6020), YscE (COG6019), YscG (COG6018), YscX (COG6022)

Pathway or system: Type III secretion system.
